# Serpinb2
Organism: Rattus norvegicus (translated from human by orthology)
Evidence: text mining, prediction, high-throughput screens or automatic expansion of pathway diagrams; not curated as such by hand
Identifier: P29524
Protein name: Plasminogen activator inhibitor 2 type A

Text-mined or predicted regulation:
- A6HB98 induces transcription of Serpinb2 [GEREDB; PMID 19822660]
- Gli2 induces transcription of Serpinb2 [TFactS, DoRothEA confidence D; PMID 14691458]
- Maz induces transcription of Serpinb2 [ExTRI, GEREDB; PMID 19074642]
- Nfkb1 induces transcription of Serpinb2 [ENCODE-distal, ExTRI; PMID 19074642]
- Rela induces transcription of Serpinb2 [ExTRI; PMID 19074642]
- Transcription factors without a cited paper, each regulates transcription of Serpinb2: A0A0G2JXN7, A6JIQ4, Batf, Bcl11a, Chd2, E2f6, Ebf1, Egr1, Jund, Mef2a, Mef2c, Pax5, Rxra, Six5, Tbp, Tcf12, Usf2, Znf143 [ENCODE-distal]; A0A8I5ZMQ8, Foxa1, Tfap2c [PAZAR, DoRothEA confidence D]; Creb1, Tfap2a [RegNetwork, TRED, DoRothEA confidence D]; Ep300 [ENCODE-distal, ENCODE-proximal]; Gata2 [ENCODE-proximal, PAZAR, DoRothEA confidence D]; Sp1 [ENCODE-distal, RegNetwork, TRED, DoRothEA confidence D]; Spi1 [ENCODE-distal, PAZAR, DoRothEA confidence D]; Znf750 [ReMap, DoRothEA confidence D]